Organism: Azospirillum lipoferum. Proteins placed by automatic annotation (unreviewed entries).

Sub-pathway: (R)-pantoate from 3-methyl-2-oxobutanoate
Step 1 of 2: 3-methyl-2-oxobutanoate hydroxymethyltransferase (EC 2.1.2.11). Genes: panB (FZ942_05035, A0A5A9GVN7)
  (6R)-5,10-methylene-5,6,7,8-tetrahydrofolate + 3-methyl-2-oxobutanoate + H2O = 2-dehydropantoate + (6S)-5,6,7,8-tetrahydrofolate [RHEA:11824]
Step 2 of 2: 2-dehydropantoate 2-reductase (EC 1.1.1.169). Genes: FZ942_29675 (A0A5A9GC83), FZ942_18510 (A0A5A9GKE6), FZ942_19160 (A0A5A9GKN8), FZ942_19330 (A0A5A9GKR6), FZ942_13835 (A0A5A9GR16)
  (R)-pantoate + NADP(+) = 2-dehydropantoate + NADPH + H(+) [RHEA:16233]

Sub-pathway: (R)-pantothenate from (R)-pantoate and beta-alanine
Step 1 of 1: pantoate--beta-alanine ligase (AMP-forming) (EC 6.3.2.1). Genes: panC (FZ942_18575, A0A5A9GKA2)
  (R)-pantoate + beta-alanine + ATP = (R)-pantothenate + AMP + diphosphate + H(+) [RHEA:10912]

Pathway: (R)-pantothenate biosynthesis (cofactor biosynthesis) in Azospirillum lipoferum.
